Organism: Lupinus albus
Source: MapMan bin assignment (PLAZA 5.0)

Genes assigned to this bin (1):
- Lalb_Chr05g0212541

MapMan bin: Protein biosynthesis > ribosome biogenesis > rRNA biosynthesis > post-transcriptional rRNA modification > methylation > rRNA adenosine dimethylase (DIM1B)
Identifier: 17.1.1.2.1.2
Parent bin: Protein biosynthesis > ribosome biogenesis > rRNA biosynthesis > post-transcriptional rRNA modification > methylation
